A KEGG organism pathway
Organism: Veillonella parvula (Prokaryotes > Bacteria > other Bacillota > Veillonella)
The steps and any description are KEGG's general ones. This genome's genes are matched to them by orthology.

Reaction sequence 1
Step 1: Acetyl-CoA <=> Acetyl phosphate. Acetyl-CoA + Orthophosphate <=> CoA + Acetyl phosphate (R00230, EC 2.3.1.8). Catalysed by phosphate acetyltransferase: Vpar_1716.
Step 2: Acetyl phosphate <=> Acetate. ATP + Acetate <=> ADP + Acetyl phosphate (R00315, EC 2.7.2.1). Catalysed by acetate kinase: Vpar_1231.

This pathway is Taurine and hypotaurine metabolism - Veillonella parvula.
KEGG pathway vpr00430
Class: Metabolism > Metabolism of other amino acids

Modules complete in this genome
- Phosphate acetyltransferase-acetate kinase pathway, acetyl-CoA => acetate (M00579)
